Cell cycle > regulation > cyclin-dependent kinase complex > CDKD catalytic component
Galdieria sulphuraria, MapMan bin assignment (Mercator4 X4, Ensembl Plants 39)

Identifier: 13.1.2.4
Parent bin: Cell cycle > regulation > cyclin-dependent kinase complex

Genes assigned to this bin (1):
- Gasu_42370 (cyclin-dependent serine/threonine protein kinase)
